Organism: Catharus fuscescens. Proteins placed by automatic annotation (unreviewed entries).

Member: hyaluronan synthase (EC 2.4.1.212). Genes: Has2 (CATFUS_R12771, A0A7L2CKE9)
  N-acetyl-beta-D-glucosaminyl-(1->4)-[hyaluronan](n) + UDP-alpha-D-glucuronate = [hyaluronan](n+1) + UDP + H(+) [RHEA:12528]
  [hyaluronan](n) + UDP-N-acetyl-alpha-D-glucosamine = N-acetyl-beta-D-glucosaminyl-(1->4)-[hyaluronan](n) + UDP + H(+) [RHEA:20465]

Pathway: hyaluronan biosynthesis (glycan biosynthesis) in Catharus fuscescens.
